GDP-L-fucose biosynthesis via de novo pathway in Hydrogenophaga aromaticivorans

Class: Nucleotide-sugar biosynthesis. Proteins placed by automatic annotation (unreviewed entries).

Sub-pathway: GDP-L-fucose from GDP-alpha-D-mannose
Step 2 of 2: GDP-L-fucose synthase (EC 1.1.1.271). Genes: fcl (F3K02_03245, A0A7Y8GSZ5)
  GDP-beta-L-fucose + NADP(+) = GDP-4-dehydro-alpha-D-rhamnose + NADPH + H(+) [RHEA:18885]
